Ubiquinone biosynthesis in Rhodoferax fermentans

Class: Cofactor biosynthesis. Proteins placed by automatic annotation (unreviewed entries).

Member: chorismate lyase (EC 4.1.3.40). Genes: ubiC (RF819_16550, A0A1T1AVG9)
  chorismate = 4-hydroxybenzoate + pyruvate [RHEA:16505]
Member: 4-hydroxybenzoate polyprenyltransferase (EC 2.5.1.39). Genes: ubiA (RF819_12270, A0A1T1ATI8)
  all-trans-octaprenyl diphosphate + 4-hydroxybenzoate = 4-hydroxy-3-(all-trans-octaprenyl)benzoate + diphosphate [RHEA:27782]
Member: 2-methoxy-6-polyprenyl-1,4-benzoquinol methylase (EC 2.1.1.201); demethylmenaquinone methyltransferase (EC 2.1.1.163). Genes: ubiE (RF819_03785, A0A1T1AP99), ubiE (RF819_18965, A0A1T1AWJ9)
  a 2-methoxy-6-(all-trans-polyprenyl)benzene-1,4-diol + S-adenosyl-L-methionine = a 5-methoxy-2-methyl-3-(all-trans-polyprenyl)benzene-1,4-diol + S-adenosyl-L-homocysteine + H(+) [RHEA:28286]
  a 2-demethylmenaquinol + S-adenosyl-L-methionine = a menaquinol + S-adenosyl-L-homocysteine + H(+) [RHEA:42640]
Member: 4-hydroxy-3-polyprenylbenzoate decarboxylase (EC 4.1.1.98). Genes: ubiD (RF819_09370, A0A1T1ASD9)
  a 4-hydroxy-3-(all-trans-polyprenyl)benzoate + H(+) = a 2-(all-trans-polyprenyl)phenol + CO2 [RHEA:41680]
Member: 3-demethylubiquinol 3-O-methyltransferase (EC 2.1.1.64); 2-polyprenyl-6-hydroxyphenol methylase (EC 2.1.1.222). Genes: ubiG (RF819_00180, A0A1T1AN19)
  a 3-demethylubiquinol + S-adenosyl-L-methionine = a ubiquinol + S-adenosyl-L-homocysteine + H(+) [RHEA:44380]
  a 3-(all-trans-polyprenyl)benzene-1,2-diol + S-adenosyl-L-methionine = a 2-methoxy-6-(all-trans-polyprenyl)phenol + S-adenosyl-L-homocysteine + H(+) [RHEA:31411]
Member: 3-demethoxyubiquinol 3-hydroxylase (EC 1.14.99.60). Genes: coq7 (RF819_12680, A0A1T1ATS2)
  a 5-methoxy-2-methyl-3-(all-trans-polyprenyl)benzene-1,4-diol + AH2 + O2 = a 3-demethylubiquinol + A + H2O [RHEA:50908]
Other members. Genes: RF819_03770 (A0A1T1API4), ubiT (RF819_09360, A0A1T1AS25), ubiV (RF819_09355, A0A1T1AS43), ubiU (RF819_09350, A0A1T1AYH2)
